One subsystem of 488730.15 (emmamglass/ProbioticsAndWomensHealth), a genome-scale metabolic model of Burkholderia arboris: 4 reactions and 12 genes.
The model file names no subsystems; reactions are grouped by the subsystem or pathway that their identifiers have in BiGG, VMH, KEGG or MetaCyc, so a group may be only a fragment of its pathway.
Identifiers like bsem:WJ12_12140 are KEGG genes, often of other species, which seem to stand in for this genome's matching genes.

reaction | equation | compartment | EC | gene rule | PMID
Beta-D-Glucosyl-2-Coumarinate Glucohydrolase | beta-D-Glucosyl-2-coumarinate + H2O ⇌ 2-Coumarinate + beta-D-Glucose | cytosol | 3.2.1.21 | bsem:WJ12_12140 or cai:Caci_3845 or xhy:FZ025_16700 or noa:BKM31_32915 or bcn:Bcen_4171 or mfol:DXT68_14260 | -
phenylacrylic acid decarboxylase | 4-Coumarate + H+ → 4-Vinylphenol + CO2 | cytosol | 4.1.1.- | bpyr:ABD05_08115 or bstl:BBJ41_25085 | -
rxn02415 | Caffeate + H+ → 3,4-Dihydroxystyrene + CO2 | cytosol | 4.1.1.- | bpyr:ABD05_08115 or bstl:BBJ41_25085 | -
S-Adenosyl-L-Methionine:Caffeoyl-Coa 3-O-Methyltransferase | 5-Hydroxyferuloyl-CoA + S-Adenosyl-L-methionine ⇌ Sinapoyl-CoA + S-Adenosyl-homocysteine + H+ | cytosol | 2.1.1.104 | opr:Ocepr_0065 or nev:NTE_00008 or cwo:Cwoe_3051 or rrs:RoseRS_2965 | -

Genes: bsem:WJ12_12140, cai:Caci_3845, xhy:FZ025_16700, noa:BKM31_32915, bcn:Bcen_4171, mfol:DXT68_14260, bpyr:ABD05_08115, bstl:BBJ41_25085, opr:Ocepr_0065, nev:NTE_00008, cwo:Cwoe_3051, rrs:RoseRS_2965

Subsystem: Phenylpropanoid biosynthesis